Dimethylallyl diphosphate biosynthesis in Elizabethkingia argenteiflava

Class: Isoprenoid biosynthesis. Proteins placed by automatic annotation (unreviewed entries).

Other members. Genes: GNY06_10380 (A0A845Q0A9)
